A KEGG organism pathway
Organism: Nilaparvata lugens (brown planthopper) (Eukaryotes > Animals > Insects > other Insecta)
Genes are placed on KEGG's reference pathway by orthology. The organism may not use every step.

Interactions and regulation (reference wiring, genes placed by orthology)
- Key: -> activation, -| inhibition, => induced expression, =| repressed expression, --- binding, -+- dissociation, ..> indirect effect, -/- lost interaction, ... state change.
- Col4a1 group (Col4a1, 111058859 [COL2A], 111051863 [COL4A], 111049236 [COL4A]) -> mys
- LanB2 group (LanB2, LanB1, 111060895 [LAMA1_2], 111061978 [LAMA3_5]) -> mys
- Col4a1 group -> mys
- LanB2 group -> mys
- LanB2 group -> mys
- Tsp -> mys
- Col4a1 group -> mys
- Col4a1 group -> mys
- LanB2 group -> mys
- Tsp -> if
- LanB2 group -> 111047282 [SV2] group (111047282 [SV2], 111047356 [SV2], 111048229 [SV2], 111059246 [SV2])
- Col4a1 group -> mys
- Col4a1 group -> mys
- LanB2 group -> mys
- Col4a1 group -> if
- LanB2 group -> if
- LanB2 group -> 111049965 [DAG1]
- 111055663 [AGRN] -> 111049965 [DAG1]
- LanB2 group -> mys

Genes
- 111058859: collagen alpha-1(I) chain-like [K19719]
- 111051863: uncharacterized protein LOC111051863 isoform X1 [K06237]
- Col4a1 (111049060): collagen alpha-2(IV) chain isoform X1 [K06237]
- 111049236: uncharacterized protein LOC111049236 [K06237]
- 111060895: LOW QUALITY PROTEIN: laminin subunit alpha-2-like [K05637]
- 111061978: LOW QUALITY PROTEIN: laminin subunit alpha [K06240]
- LanB1 (111050643): laminin subunit beta-1 isoform X1 [K05636]
- LanB2 (111057931): laminin subunit gamma-1 [K05635]
- Tsp (111049684): cartilage oligomeric matrix protein [K04659]
- 111055663: agrin [K06254]
- if (111061265): integrin alpha-PS2 [K06487]
- mys (111048268): integrin beta-PS isoform X2 [K05719]
- 111047282: synaptic vesicle glycoprotein 2C-like isoform X1 [K06258]
- 111047356: synaptic vesicle glycoprotein 2B isoform X1 [K06258]
- 111048229: synaptic vesicle glycoprotein 2B isoform X1 [K06258]
- 111059246: synaptic vesicle glycoprotein 2B [K06258]
- 111049965: dystroglycan [K06265]

This pathway is ECM-receptor interaction - Nilaparvata lugens (brown planthopper).
KEGG pathway nlu04512
Class: Environmental Information Processing > Signaling molecules and interaction

The extracellular matrix (ECM) consists of a complex mixture of structural and functional macromolecules and serves an important role in tissue and organ morphogenesis and in the maintenance of cell and tissue structure and function. Specific interactions between cells and the ECM are mediated by transmembrane molecules, mainly integrins and perhaps also proteoglycans, CD36, or other cell-surface-associated components. These interactions lead to a direct or indirect control of cellular activities such as adhesion, migration, differentiation, proliferation, and apoptosis. In addition, integrins function as mechanoreceptors and provide a force-transmitting physical link between the ECM and the cytoskeleton. Integrins are a family of glycosylated, heterodimeric transmembrane adhesion receptors that consist of noncovalently bound alpha- and beta-subunits.
